A KEGG organism pathway
Organism: Tunturiibacter psychrotolerans (Prokaryotes > Bacteria > Acidobacteriota > Tunturiibacter)
The steps and any description are KEGG's general ones. This genome's genes are matched to them by orthology.
Only part of this genome's gene assignments is listed here.

Reactions:
Nitrite => Ammonia. Ammonia + 2 H2O + 6 Oxidized ferredoxin <=> Nitrite + 6 Reduced ferredoxin + 6 H+ (R00790, EC 1.7.7.1). Catalysed by ferredoxin-nitrite reductase: cobG (RBB77_05820).
Ammonia => L-Glutamine. ATP + L-Glutamate + Ammonia <=> ADP + Orthophosphate + L-Glutamine (R00253, EC 6.3.1.2). Catalysed by glutamine synthetase: RBB77_16805.
CO2 => HCO3-. HCO3- + H+ <=> CO2 + H2O (R10092, EC 4.2.1.1). Catalysed by carbonic anhydrase: RBB77_21920; carbonic anhydrase: RBB77_11495.

The pathway described above: Nitrogen metabolism - Tunturiibacter psychrotolerans
KEGG pathway tpsc00910
Class: Metabolism > Energy metabolism
